Organism: Brassica rapa
Source: MapMan bin assignment (PLAZA 5.0)

Genes assigned to this bin (1):
- BraA09t37397Z

MapMan bin: RNA processing > RNA surveillance > exosome complex > EXO9 core complex > component RRP43
Identifier: 16.4.1.1.4
Parent bin: RNA processing > RNA surveillance > exosome complex > EXO9 core complex
